One subsystem of EMBL GEMs Roseibacterium elongatum DSM 19469 DFL 43, a genome-scale metabolic model of Roseibacterium elongatum DSM 19469 DFL 43: 12 reactions and 12 genes.
The model file names no subsystems; reactions are grouped by the subsystem or pathway that their identifiers have in BiGG, VMH, KEGG or MetaCyc, so a group may be only a fragment of its pathway.

- L-Aspartate + ATP ⇌ 4-Phospho-L-aspartate + ADP in the cytosol. Aspartate kinase (EC 2.7.2.4), encoded by WP_025310507.1.
- L-Aspartate 4-semialdehyde + NADP+ + Phosphate ⇌ 4-Phospho-L-aspartate + H+ + NADPH in the cytosol. Aspartate-semialdehyde dehydrogenase (EC 1.2.1.11), encoded by WP_025311470.1.
- L-Allo-threonine + NADP+ ⇌ L-2-Amino-3-oxobutanoate + H+ + NADPH in the cytosol. L-allo-threonine dehydrogenase (EC 1.1.1.381), no gene assigned.
- L-Homoserine + NADP+ ⇌ L-Aspartate 4-semialdehyde + H+ + NADPH in the cytosol. Homoserine dehydrogenase (NADPH) (EC 1.1.1.3), encoded by WP_025313490.1.
- L-Aspartate 4-semialdehyde + Pyruvate → 2,3-Dihydrodipicolinate + H+ + 2 H2O in the cytosol. Dihydrodipicolinate synthase, encoded by WP_025311495.1.
- 2,3-Dihydrodipicolinate + H+ + NADPH → NADP+ + 2,3,4,5-Tetrahydrodipicolinate in the cytosol. Dihydrodipicolinate reductase (NADPH) (EC 1.3.1.26), encoded by WP_025311110.1.
- H2O + Succinyl-CoA + 2,3,4,5-Tetrahydrodipicolinate → CoA + N-Succinyl-2-L-amino-6-oxoheptanedioate in the cytosol. Tetrahydrodipicolinate succinylase (EC 2.3.1.117), encoded by WP_025311200.1.
- 2-Oxoglutarate + N-Succinyl-LL-2,6-diaminoheptanedioate ⇌ L-Glutamate + N-Succinyl-2-L-amino-6-oxoheptanedioate in the cytosol. Succinyldiaminopimelate transaminase (EC 2.6.1.17), encoded by WP_025312084.1 or WP_038650893.1.
- H2O + N-Succinyl-LL-2,6-diaminoheptanedioate → LL-2,6-Diaminoheptanedioate + Succinate in the cytosol. Succinyl-diaminopimelate desuccinylase (EC 3.5.1.18), encoded by WP_025311205.1.
- LL-2,6-Diaminoheptanedioate ⇌ Meso-2,6-Diaminoheptanedioate in the cytosol. Diaminopimelate epimerase (EC 5.1.1.7), encoded by WP_025311176.1.
- Meso-2,6-Diaminoheptanedioate + H+ → CO2 + L-Lysine in the cytosol. Diaminopimelate decarboxylase (EC 4.1.1.20), encoded by WP_025311687.1.
- H2O + O-Phospho-L-homoserine → Phosphate + L-Threonine in the cytosol. Threonine synthase (EC 4.2.3.1), encoded by WP_025310471.1.

Subsystem: Threonine and Lysine Metabolism